Organism: Acidovorax soli. Proteins placed by automatic annotation (unreviewed entries).

Other members. Genes: SAMN05421875_12035 (A0A1H4CQW6)

Pathway: lacto-N-neotetraose biosynthesis (glycan metabolism) in Acidovorax soli.
